Organism: Mucor circinelloides 1006PhL. Proteins placed by automatic annotation (unreviewed entries).

Sub-pathway: all-trans-phytoene from geranylgeranyl diphosphate
Step 1 of 1: 15-cis-phytoene synthase (EC 2.5.1.32); lycopene beta-cyclase (EC 5.5.1.19). Genes: HMPREF1544_10223 (S2JTE4)
  2 (2E,6E,10E)-geranylgeranyl diphosphate = 15-cis-phytoene + 2 diphosphate [RHEA:34475]
  gamma-carotene = all-trans-beta-carotene [RHEA:32239]
  all-trans-lycopene = gamma-carotene [RHEA:32219]

Pathway: phytoene biosynthesis (carotenoid biosynthesis) in Mucor circinelloides 1006PhL.
